Organism: Epilithonimonas hominis. Proteins placed by automatic annotation (unreviewed entries).

Sub-pathway: (S)-malate from isocitrate
Step 2 of 2: malate synthase (EC 2.3.3.9). Genes: SAMN05421793_1276 (A0A1H6KKZ1)
  glyoxylate + acetyl-CoA + H2O = (S)-malate + CoA + H(+) [RHEA:18181]

Pathway: glyoxylate cycle (carbohydrate metabolism) in Epilithonimonas hominis.
